Burkholderia glumae HN1
=======================

Carbohydrate-active enzymes of this genome, by CAZy family (locus or protein name [GenBank protein]).
Taxonomy ID: 337
Lineage: cellular organisms; Bacteria; Pseudomonadati; Pseudomonadota; Betaproteobacteria; Burkholderiales; Burkholderiaceae; Burkholderia
Glycoside Hydrolases (GH) in 53 proteins; GlycosylTransferases (GT) in 69 proteins; Carbohydrate Esterases (CE) in 7 proteins; Carbohydrate-Binding Modules (CBM) in 12 proteins

GH3 (2): HJC54_03155 [QJP69399.1]; HJC54_28755 (NagZ) [QJP73976.1]
GH8 (1): HJC54_04215 (BcsZ) [QJP69578.1]
GH12 (1): HJC54_10405 [QJP70633.1]
GH13 (2): HJC54_08590 (TreS) [QJP70326.1]; HJC54_08565 (TreY) [QJP70321.1]
GH15 (1): HJC54_19600 [QJP72334.1]
GH18 (1): HJC54_07880 [QJP70214.1]
GH23 (4): HJC54_23320 [QJP72998.1]; HJC54_04460 [QJP69622.1]; HJC54_08140 [QJP70255.1]; HJC54_27810 [QJP73804.1]
GH23+CBM50+CBM50 (1): HJC54_13105 [QJP71222.1]
GH24 (1): HJC54_13485 [QJP71282.1]
GH28 (4): HJC54_01015 [QJP70873.1]; HJC54_03015 [QJP69373.1]; HJC54_01095 [QJP69045.1]; HJC54_16450 [QJP71788.1]
GH31 (1): HJC54_07180 [QJP70090.1]
GH33 (1): HJC54_08785 [QJP70356.1]
GH37 (1): HJC54_02515 (TreA) [QJP70899.1]
GH42 (2): HJC54_15855 [QJP71686.1]; HJC54_07085 [QJP70961.1]
GH53 (1): HJC54_07095 [QJP70076.1]
GH54+CBM42 (1): HJC54_11385 [QJP70797.1]
GH55 (1): HJC54_16635 [QJP71819.1]
GH64 (1): HJC54_22890 [QJP72927.1]
GH73 (2): HJC54_23245 (FlgJ) [QJP72985.1]; HJC54_20045 [QJP72417.1]
GH77 (1): HJC54_08570 (MalQ) [QJP70322.1]
GH102 (1): HJC54_25985 [QJP73470.1]
GH103 (1): HJC54_28345 (MltB) [QJP73902.1]
GH108 (3): HJC54_12795 [QJP71172.1]; HJC54_20020 [QJP72412.1]; HJC54_19785 [QJP72370.1]
GH127 (1): HJC54_07715 [QJP70184.1]
GH135 (1): HJC54_06805 [QJP70955.1]
GH166+CE21 (2): HJC54_10475 [QJP71015.1]; HJC54_21550 [QJP72689.1]
GH176 (1): HJC54_02575 [QJP69298.1]
GHnc (6): HJC54_00155 [QJP68885.1]; HJC54_24200 [QJP73152.1]; HJC54_01090 [QJP69044.1]; HJC54_08010 [QJP70236.1]; HJC54_24820 [QJP73263.1]; HJC54_17155 (MltG) [QJP71910.1]
GHnc+GH13 (1): HJC54_08595 [QJP70327.1]
GT1 (2): HJC54_08405 [QJP70296.1]; HJC54_07855 [QJP70210.1]
GT2 (16): HJC54_27505 [QJP73754.1]; HJC54_04930 [QJP70937.1]; HJC54_16520 [QJP74131.1]; HJC54_27470 [QJP73747.1]; HJC54_07865 [QJP70211.1]; HJC54_27430 [QJP73739.1]; HJC54_19530 [QJP72321.1]; HJC54_16990 [QJP71881.1]; HJC54_04700 [QJP69662.1]; HJC54_16490 [QJP71794.1]; HJC54_12865 [QJP71176.1]; HJC54_01700 [QJP69149.1]; HJC54_27465 [QJP73746.1]; HJC54_04925 [QJP69702.1]; HJC54_04205 (BcsA) [QJP69577.1]; HJC54_27425 [QJP73738.1]
GT4 (15): HJC54_27455 [QJP73744.1]; HJC54_16500 [QJP71796.1]; HJC54_27060 [QJP73671.1]; HJC54_24645 [QJP73230.1]; HJC54_10500 (PelF) [QJP70647.1]; HJC54_27030 [QJP73665.1]; HJC54_27065 [QJP73672.1]; HJC54_21575 (PelF) [QJP72694.1]; HJC54_17115 [QJP71904.1]; HJC54_01685 [QJP69146.1]; HJC54_28870 [QJP73991.1]; HJC54_27500 [QJP73753.1]; HJC54_19350 [QJP72288.1]; HJC54_16530 [QJP71801.1]; HJC54_01680 [QJP69145.1]
GT4+GT2+GT4 (1): HJC54_27045 [QJP73668.1]
GT4+GT4 (1): HJC54_00340 [QJP68913.1]
GT5 (1): HJC54_16120 (GlgA) [QJP71734.1]
GT9 (5): HJC54_19545 [QJP72324.1]; HJC54_21430 (WaaF) [QJP72670.1]; HJC54_16510 [QJP71798.1]; HJC54_16525 [QJP71800.1]; HJC54_27520 (WaaC) [QJP73757.1]
GT19 (1): HJC54_17625 (LpxB) [QJP71992.1]
GT20 (4): HJC54_02735 (OtsA) [QJP69325.1]; HJC54_02180 (OtsA) [QJP69235.1]; HJC54_20340 (OtsA) [QJP72468.1]; HJC54_28860 (OtsA) [QJP73989.1]
GT21 (2): HJC54_28915 [QJP74000.1]; HJC54_06855 [QJP70039.1]
GT28 (1): HJC54_26095 (MurG) [QJP73487.1]
GT30 (1): HJC54_27530 [QJP73759.1]
GT41 (1): HJC54_24600 [QJP73223.1]
GT51 (5): HJC54_25310 [QJP73345.1]; HJC54_26360 (MtgA) [QJP73535.1]; HJC54_17425 [QJP71954.1]; HJC54_04805 [QJP69678.1]; HJC54_10135 (PbpC) [QJP70585.1]
GT60 (1): HJC54_05780 [QJP69856.1]
GT83 (1): HJC54_16975 [QJP71878.1]
GT104 (1): HJC54_28770 (EarP) [QJP73979.1]
GT107+GT107 (1): HJC54_27025 (fragment) [QJP73664.1]
GT119 (2): HJC54_26090 (FtsW) [QJP73486.1]; HJC54_23700 (RodA) [QJP73068.1]
GT121 (1): HJC54_19540 [QJP72323.1]
GT140 (1): HJC54_20270 [QJP72455.1]
GTnc (4): HJC54_01695 [QJP69148.1]; HJC54_16565 [QJP71808.1]; HJC54_19535 [QJP72322.1]; HJC54_27450 [QJP73743.1]
CE4 (1): HJC54_17495 (PuuE) [QJP71968.1]
CE8 (1): HJC54_03005 [QJP69371.1]
CE9 (1): HJC54_22320 (NagA) [QJP72830.1]
CE11 (2): HJC54_27105 [QJP73679.1]; HJC54_26130 [QJP73494.1]
CBM32+GH29+CBM13 (1): HJC54_07750 [QJP70971.1]
CBM48+GH13 (4): HJC54_08575 (TreZ) [QJP70323.1]; HJC54_08585 (GlgB) [QJP70325.1]; HJC54_08580 (GlgX) [QJP70324.1]; HJC54_01020 (GlgX) [QJP70874.1]
CBM50 (4): HJC54_00715 [QJP68977.1]; HJC54_16825 [QJP74136.1]; HJC54_10800 [QJP70698.1]; HJC54_13415 [QJP71274.1]